# Protein translocation > endoplasmic reticulum

Organism: Galdieria sulphuraria
Source: MapMan bin assignment (Mercator4 X4, Ensembl Plants 39)

Protein translocation > endoplasmic reticulum > co-translational insertion system (11):
- Gasu_15920 (signal recognition particle subunit SRP54)
- Gasu_34360 (signal recognition particle receptor subunit beta)
- Gasu_31290 (signal recognition particle subunit SRP19)
- Gasu_41240 (signal recognition particle subunit SRP68)
- Gasu_60350 (fused signal recognition particle receptor)
- Gasu_42690 (signal recognition particle subunit SRP9)
- Gasu_45880 (uncharacterized protein)
- Gasu_62520 (signal recognition particle subunit SRP72)
- Gasu_19310 (protein transport protein SEC61 subunit gamma)
- Gasu_55610 (translocation protein, Sec family)
- Gasu_50110 (signal recognition particle subunit SRP14)

Protein translocation > endoplasmic reticulum > GET post-translational insertion system (3):
Gasu_08590, Gasu_20600, Gasu_43300

Identifier: 23.3
Parent bin: Protein translocation
Child terms with annotated genes: Protein translocation > endoplasmic reticulum > co-translational insertion system (11); Protein translocation > endoplasmic reticulum > GET post-translational insertion system (3)
